RNA polymerase - Intestinimonas butyriciproducens
KEGG pathway ibu03020
Organism: Intestinimonas butyriciproducens (Prokaryotes > Bacteria > Clostridia > Intestinimonas)
Projected from a reference pathway through KEGG orthologs, so not all of it need apply to this organism.
Class: Genetic Information Processing > Transcription

Genes:
IB211_02249c: D-directed RNA polymerase beta subunit [K03043; EC 2.7.7.6]
IB211_02248c: D-directed RNA polymerase beta' subunit [K03046; EC 2.7.7.6]
IB211_03016c: D-directed RNA polymerase alpha subunit [K03040; EC 2.7.7.6]
IB211_01623: D-directed RNA polymerase omega subunit [K03060; EC 2.7.7.6]
